RNA processing > pre-RNA group-I/-II intron splicing > PORR-type RNA splicing factor activities > plastidial PORR-type RNA splicing factor activities > RNA splicing factor *(WTF1)
Solanum tuberosum, MapMan bin assignment (Mercator4 v7, UniTato)

Identifier: 15.2.2.1.1
Parent bin: RNA processing > pre-RNA group-I/-II intron splicing > PORR-type RNA splicing factor activities > plastidial PORR-type RNA splicing factor activities

Genes assigned to this bin (1):
- Soltu.DM.01G034780
